Organism: Elachura formosa. Proteins placed by automatic annotation (unreviewed entries).

Sub-pathway: N-acetyl-alpha-D-glucosamine 1-phosphate from alpha-D-glucosamine 6-phosphate (route I)
Step 1 of 2: glucosamine-phosphate N-acetyltransferase (EC 2.3.1.4). Genes: Gnpnat1 (ELAFOR_R12580, A0A851UN15)
  D-glucosamine 6-phosphate + acetyl-CoA = N-acetyl-D-glucosamine 6-phosphate + CoA + H(+) [RHEA:10292]
Step 2 of 2: phosphoacetylglucosamine mutase (EC 5.4.2.3). Genes: Pgm3 (ELAFOR_R04773, A0A851U1A0)
  N-acetyl-alpha-D-glucosamine 1-phosphate = N-acetyl-D-glucosamine 6-phosphate [RHEA:23804]

Sub-pathway: alpha-D-glucosamine 6-phosphate from D-fructose 6-phosphate
Step 1 of 1: glutamine--fructose-6-phosphate transaminase (isomerizing) (EC 2.6.1.16). Genes: Gfpt1_0 (ELAFOR_R01109, A0A851UUG4)
  D-fructose 6-phosphate + L-glutamine = D-glucosamine 6-phosphate + L-glutamate [RHEA:13237]

Pathway: UDP-N-acetyl-alpha-D-glucosamine biosynthesis (nucleotide-sugar biosynthesis) in Elachura formosa.
